Organism: Arabis alpina
Source: PlantRegMap (part 2 of 3)
Method: promoter scan with the factor's binding motif, no further support

Genes with the motif in their promoter, continued:
AALP_AA3G366100, AALP_AA3G367200, AALP_AA3G370200, AALP_AA3G370800, AALP_AA3G370900, AALP_AA3G371900, AALP_AA3G372200, AALP_AA3G372700, AALP_AA3G373000, AALP_AA3G373500, AALP_AA3G374000, AALP_AA3G375000, AALP_AA3G375100, AALP_AA3G376000, AALP_AA4G000500, AALP_AA4G001700, AALP_AA4G001800, AALP_AA4G002500, AALP_AA4G002600, AALP_AA4G002700, AALP_AA4G004200, AALP_AA4G006100, AALP_AA4G006600, AALP_AA4G006900, AALP_AA4G008200,
AALP_AA4G009500, AALP_AA4G011000, AALP_AA4G012600, AALP_AA4G013000, AALP_AA4G013300, AALP_AA4G013600, AALP_AA4G014000, AALP_AA4G014300, AALP_AA4G015000, AALP_AA4G015700, AALP_AA4G016000, AALP_AA4G016100, AALP_AA4G016800, AALP_AA4G017600, AALP_AA4G018600, AALP_AA4G020100, AALP_AA4G020300, AALP_AA4G022000, AALP_AA4G022900, AALP_AA4G023800, AALP_AA4G024200, AALP_AA4G026800, AALP_AA4G027200, AALP_AA4G027300, AALP_AA4G028100,
AALP_AA4G028900, AALP_AA4G029100, AALP_AA4G029200, AALP_AA4G030200, AALP_AA4G030400, AALP_AA4G030600, AALP_AA4G031600, AALP_AA4G031800, AALP_AA4G032600, AALP_AA4G033100, AALP_AA4G033200, AALP_AA4G033600, AALP_AA4G033700, AALP_AA4G036100, AALP_AA4G036200, AALP_AA4G036700, AALP_AA4G038800, AALP_AA4G040000, AALP_AA4G040100, AALP_AA4G040800, AALP_AA4G041000, AALP_AA4G042500, AALP_AA4G043200, AALP_AA4G043400, AALP_AA4G043700,
AALP_AA4G043800, AALP_AA4G043900, AALP_AA4G044600, AALP_AA4G044700, AALP_AA4G045400, AALP_AA4G045500, AALP_AA4G045800, AALP_AA4G046800, AALP_AA4G047000, AALP_AA4G047300, AALP_AA4G047500, AALP_AA4G048600, AALP_AA4G049800, AALP_AA4G050200, AALP_AA4G050600, AALP_AA4G051700, AALP_AA4G052900, AALP_AA4G053000, AALP_AA4G053400, AALP_AA4G053700, AALP_AA4G055500, AALP_AA4G055600, AALP_AA4G055800, AALP_AA4G056500, AALP_AA4G057800,
AALP_AA4G059700, AALP_AA4G061400, AALP_AA4G063300, AALP_AA4G064300, AALP_AA4G064600, AALP_AA4G066000, AALP_AA4G066800, AALP_AA4G066900, AALP_AA4G071500, AALP_AA4G072500, AALP_AA4G072600, AALP_AA4G072800, AALP_AA4G074700, AALP_AA4G075200, AALP_AA4G076000, AALP_AA4G076900, AALP_AA4G077300, AALP_AA4G077900, AALP_AA4G078200, AALP_AA4G079400, AALP_AA4G081800, AALP_AA4G081900, AALP_AA4G082200, AALP_AA4G082300, AALP_AA4G083000,
AALP_AA4G083300, AALP_AA4G084600, AALP_AA4G085100, AALP_AA4G085600, AALP_AA4G086800, AALP_AA4G087400, AALP_AA4G087900, AALP_AA4G088400, AALP_AA4G088500, AALP_AA4G090300, AALP_AA4G091000, AALP_AA4G091400, AALP_AA4G091800, AALP_AA4G093700, AALP_AA4G094600, AALP_AA4G094900, AALP_AA4G096000, AALP_AA4G096200, AALP_AA4G096800, AALP_AA4G097500, AALP_AA4G098000, AALP_AA4G098500, AALP_AA4G098700, AALP_AA4G099500, AALP_AA4G099700,
AALP_AA4G100200, AALP_AA4G100400, AALP_AA4G100700, AALP_AA4G101100, AALP_AA4G102500, AALP_AA4G103400, AALP_AA4G103800, AALP_AA4G104000, AALP_AA4G104400, AALP_AA4G104900, AALP_AA4G106000, AALP_AA4G106100, AALP_AA4G107700, AALP_AA4G107900, AALP_AA4G109200, AALP_AA4G110300, AALP_AA4G110900, AALP_AA4G112800, AALP_AA4G114800, AALP_AA4G114900, AALP_AA4G115100, AALP_AA4G116100, AALP_AA4G117700, AALP_AA4G117800, AALP_AA4G118700,
AALP_AA4G118900, AALP_AA4G120400, AALP_AA4G120500, AALP_AA4G121400, AALP_AA4G121800, AALP_AA4G121900, AALP_AA4G122600, AALP_AA4G122700, AALP_AA4G122900, AALP_AA4G123600, AALP_AA4G124200, AALP_AA4G124400, AALP_AA4G125200, AALP_AA4G125800, AALP_AA4G127400, AALP_AA4G127800, AALP_AA4G128500, AALP_AA4G128600, AALP_AA4G129000, AALP_AA4G129800, AALP_AA4G130600, AALP_AA4G131000, AALP_AA4G131900, AALP_AA4G132000, AALP_AA4G132100,
AALP_AA4G132700, AALP_AA4G133600, AALP_AA4G134100, AALP_AA4G134200, AALP_AA4G134700, AALP_AA4G135500, AALP_AA4G135600, AALP_AA4G136300, AALP_AA4G136400, AALP_AA4G136500, AALP_AA4G136600, AALP_AA4G137800, AALP_AA4G138000, AALP_AA4G138400, AALP_AA4G139400, AALP_AA4G139800, AALP_AA4G140100, AALP_AA4G140300, AALP_AA4G140700, AALP_AA4G140800, AALP_AA4G143000, AALP_AA4G145900, AALP_AA4G146900, AALP_AA4G147500, AALP_AA4G148500,
AALP_AA4G148600, AALP_AA4G149500, AALP_AA4G150500, AALP_AA4G150600, AALP_AA4G150800, AALP_AA4G152400, AALP_AA4G152600, AALP_AA4G153100, AALP_AA4G153700, AALP_AA4G154200, AALP_AA4G154900, AALP_AA4G157000, AALP_AA4G157100, AALP_AA4G157200, AALP_AA4G159700, AALP_AA4G159800, AALP_AA4G159900, AALP_AA4G160800, AALP_AA4G161600, AALP_AA4G162100, AALP_AA4G162600, AALP_AA4G163600, AALP_AA4G163700, AALP_AA4G163800, AALP_AA4G163900,
AALP_AA4G164300, AALP_AA4G166000, AALP_AA4G166600, AALP_AA4G168400, AALP_AA4G168600, AALP_AA4G168700, AALP_AA4G169500, AALP_AA4G170500, AALP_AA4G170900, AALP_AA4G172700, AALP_AA4G173100, AALP_AA4G173600, AALP_AA4G174100, AALP_AA4G174500, AALP_AA4G174700, AALP_AA4G175500, AALP_AA4G177500, AALP_AA4G180000, AALP_AA4G180600, AALP_AA4G181500, AALP_AA4G181600, AALP_AA4G182900, AALP_AA4G183200, AALP_AA4G186400, AALP_AA4G187200,
AALP_AA4G187700, AALP_AA4G187900, AALP_AA4G189600, AALP_AA4G189700, AALP_AA4G190100, AALP_AA4G191200, AALP_AA4G191300, AALP_AA4G192600, AALP_AA4G195100, AALP_AA4G195200, AALP_AA4G195400, AALP_AA4G196700, AALP_AA4G196900, AALP_AA4G197100, AALP_AA4G197600, AALP_AA4G198700, AALP_AA4G199900, AALP_AA4G200000, AALP_AA4G201100, AALP_AA4G202100, AALP_AA4G202200, AALP_AA4G204800, AALP_AA4G206200, AALP_AA4G207000, AALP_AA4G207900,
AALP_AA4G208500, AALP_AA4G209100, AALP_AA4G209500, AALP_AA4G210300, AALP_AA4G211100, AALP_AA4G211600, AALP_AA4G212000, AALP_AA4G212100, AALP_AA4G213400, AALP_AA4G213700, AALP_AA4G213800, AALP_AA4G214000, AALP_AA4G216500, AALP_AA4G216800, AALP_AA4G219300, AALP_AA4G219600, AALP_AA4G221200, AALP_AA4G221600, AALP_AA4G222200, AALP_AA4G222800, AALP_AA4G223500, AALP_AA4G223900, AALP_AA4G224200, AALP_AA4G226500, AALP_AA4G227200,
AALP_AA4G229100, AALP_AA4G230100, AALP_AA4G230900, AALP_AA4G231200, AALP_AA4G231300, AALP_AA4G232100, AALP_AA4G232200, AALP_AA4G234700, AALP_AA4G235000, AALP_AA4G235600, AALP_AA4G235800, AALP_AA4G236900, AALP_AA4G237000, AALP_AA4G238700, AALP_AA4G238800, AALP_AA4G239100, AALP_AA4G239200, AALP_AA4G239500, AALP_AA4G239900, AALP_AA4G240300, AALP_AA4G241000, AALP_AA4G241200, AALP_AA4G241300, AALP_AA4G243300, AALP_AA4G244200,
AALP_AA4G245000, AALP_AA4G245200, AALP_AA4G246100, AALP_AA4G246400, AALP_AA4G247200, AALP_AA4G247700, AALP_AA4G250200, AALP_AA4G250700, AALP_AA4G251300, AALP_AA4G251900, AALP_AA4G252000, AALP_AA4G253700, AALP_AA4G253900, AALP_AA4G254500, AALP_AA4G254700, AALP_AA4G255000, AALP_AA4G255400, AALP_AA4G255800, AALP_AA4G256600, AALP_AA4G257500, AALP_AA4G258000, AALP_AA4G259000, AALP_AA4G259100, AALP_AA4G261100, AALP_AA4G264000,
AALP_AA4G264300, AALP_AA4G264900, AALP_AA4G266200, AALP_AA4G266300, AALP_AA4G266400, AALP_AA4G267400, AALP_AA4G268200, AALP_AA4G268700, AALP_AA4G268900, AALP_AA4G270500, AALP_AA4G270900, AALP_AA4G271100, AALP_AA4G271400, AALP_AA5G000200, AALP_AA5G001100, AALP_AA5G001400, AALP_AA5G002000, AALP_AA5G002700, AALP_AA5G003500, AALP_AA5G004700, AALP_AA5G004900, AALP_AA5G005000, AALP_AA5G005300, AALP_AA5G006400, AALP_AA5G006900,
AALP_AA5G007200, AALP_AA5G009300, AALP_AA5G010500, AALP_AA5G013400, AALP_AA5G014100, AALP_AA5G017200, AALP_AA5G017500, AALP_AA5G020200, AALP_AA5G020300, AALP_AA5G021000, AALP_AA5G021400, AALP_AA5G022100, AALP_AA5G022400, AALP_AA5G022700, AALP_AA5G024500, AALP_AA5G024900, AALP_AA5G025400, AALP_AA5G025500, AALP_AA5G025600, AALP_AA5G026500, AALP_AA5G027400, AALP_AA5G029200, AALP_AA5G029800, AALP_AA5G030900, AALP_AA5G031200,
AALP_AA5G032500, AALP_AA5G033100, AALP_AA5G033900, AALP_AA5G034000, AALP_AA5G036000, AALP_AA5G036400, AALP_AA5G036600, AALP_AA5G036700, AALP_AA5G036800, AALP_AA5G037600, AALP_AA5G038200, AALP_AA5G038800, AALP_AA5G039300, AALP_AA5G040000, AALP_AA5G040100, AALP_AA5G040700, AALP_AA5G040800, AALP_AA5G043100, AALP_AA5G043200, AALP_AA5G043300, AALP_AA5G043900, AALP_AA5G044000, AALP_AA5G045000, AALP_AA5G046200, AALP_AA5G047200,
AALP_AA5G047300, AALP_AA5G047500, AALP_AA5G047800, AALP_AA5G048700, AALP_AA5G048800, AALP_AA5G049100, AALP_AA5G049500, AALP_AA5G049600, AALP_AA5G049900, AALP_AA5G050400, AALP_AA5G050600, AALP_AA5G050700, AALP_AA5G051400, AALP_AA5G051500, AALP_AA5G052100, AALP_AA5G052500, AALP_AA5G052900, AALP_AA5G053200, AALP_AA5G054500, AALP_AA5G055200, AALP_AA5G055500, AALP_AA5G056100, AALP_AA5G056400, AALP_AA5G056600, AALP_AA5G056800,
AALP_AA5G057200, AALP_AA5G057300, AALP_AA5G057400, AALP_AA5G058300, AALP_AA5G060600, AALP_AA5G061100, AALP_AA5G061300, AALP_AA5G062600, AALP_AA5G062900, AALP_AA5G063800, AALP_AA5G064100, AALP_AA5G065000, AALP_AA5G065500, AALP_AA5G067200, AALP_AA5G067800, AALP_AA5G068900, AALP_AA5G069600, AALP_AA5G070200, AALP_AA5G071100, AALP_AA5G071200, AALP_AA5G071500, AALP_AA5G071900, AALP_AA5G073300, AALP_AA5G073700, AALP_AA5G073800,
AALP_AA5G075300, AALP_AA5G075900, AALP_AA5G076000, AALP_AA5G076200, AALP_AA5G076500, AALP_AA5G077700, AALP_AA5G077800, AALP_AA5G077900, AALP_AA5G078000, AALP_AA5G078500, AALP_AA5G078800, AALP_AA5G078900, AALP_AA5G079200, AALP_AA5G079800, AALP_AA5G080100, AALP_AA5G080600, AALP_AA5G080900, AALP_AA5G081200, AALP_AA5G082400, AALP_AA5G082500, AALP_AA5G082900, AALP_AA5G084100, AALP_AA5G084600, AALP_AA5G084700, AALP_AA5G085800,
AALP_AA5G086700, AALP_AA5G087800, AALP_AA5G087900, AALP_AA5G088500, AALP_AA5G088600, AALP_AA5G088700, AALP_AA5G089700, AALP_AA5G090600, AALP_AA5G091000, AALP_AA5G091600, AALP_AA5G092600, AALP_AA5G094900, AALP_AA5G095600, AALP_AA5G097000, AALP_AA5G097700, AALP_AA5G098400, AALP_AA5G098800, AALP_AA5G099800, AALP_AA5G100100, AALP_AA5G100600, AALP_AA5G101100, AALP_AA5G103100, AALP_AA5G103500, AALP_AA5G104600, AALP_AA5G105400,
AALP_AA5G105500, AALP_AA5G105800, AALP_AA5G105900, AALP_AA5G108200, AALP_AA5G109100, AALP_AA5G109300, AALP_AA5G109500, AALP_AA5G110300, AALP_AA5G110400, AALP_AA5G111100, AALP_AA5G111600, AALP_AA5G111700, AALP_AA5G111800, AALP_AA5G111900, AALP_AA5G112100, AALP_AA5G112700, AALP_AA5G113500, AALP_AA5G115600, AALP_AA5G116100, AALP_AA5G116400, AALP_AA5G116500, AALP_AA5G117600, AALP_AA5G118900, AALP_AA5G119300, AALP_AA5G120400,
AALP_AA5G120800, AALP_AA5G120900, AALP_AA5G122100, AALP_AA5G122400, AALP_AA5G122500, AALP_AA5G122600, AALP_AA5G122800, AALP_AA5G123500, AALP_AA5G124000, AALP_AA5G124400, AALP_AA5G126300, AALP_AA5G126400, AALP_AA5G127000, AALP_AA5G127300, AALP_AA5G127800, AALP_AA5G130100, AALP_AA5G130200, AALP_AA5G131100, AALP_AA5G131800, AALP_AA5G132000, AALP_AA5G132300, AALP_AA5G132700, AALP_AA5G132800, AALP_AA5G133300, AALP_AA5G134100,
AALP_AA5G134200, AALP_AA5G134900, AALP_AA5G135300, AALP_AA5G136500, AALP_AA5G136900, AALP_AA5G137000, AALP_AA5G137300, AALP_AA5G137400, AALP_AA5G137900, AALP_AA5G138000, AALP_AA5G139400, AALP_AA5G139700, AALP_AA5G141000, AALP_AA5G141300, AALP_AA5G141700, AALP_AA5G141800, AALP_AA5G142400, AALP_AA5G143400, AALP_AA5G144500, AALP_AA5G145200, AALP_AA5G146800, AALP_AA5G146900, AALP_AA5G147000, AALP_AA5G147600, AALP_AA5G147700,
AALP_AA5G148200, AALP_AA5G149500, AALP_AA5G150100, AALP_AA5G150200, AALP_AA5G150500, AALP_AA5G151400, AALP_AA5G151500, AALP_AA5G151600, AALP_AA5G152000, AALP_AA5G152400, AALP_AA5G153000, AALP_AA5G153800, AALP_AA5G154600, AALP_AA5G155000, AALP_AA5G155200, AALP_AA5G155800, AALP_AA5G156500, AALP_AA5G156800, AALP_AA5G157700, AALP_AA5G158900, AALP_AA5G159300, AALP_AA5G160000, AALP_AA5G160100, AALP_AA5G161500, AALP_AA5G162100,
AALP_AA5G162500, AALP_AA5G162600, AALP_AA5G163100, AALP_AA5G163200, AALP_AA5G164400, AALP_AA5G166200, AALP_AA5G167300, AALP_AA5G167400, AALP_AA5G168200, AALP_AA5G168700, AALP_AA5G168900, AALP_AA5G169200, AALP_AA5G169300, AALP_AA5G169700, AALP_AA5G169800, AALP_AA5G170200, AALP_AA5G170300, AALP_AA5G170500, AALP_AA5G172100, AALP_AA5G173300, AALP_AA5G173600, AALP_AA5G173700, AALP_AA5G174200, AALP_AA5G174600, AALP_AA5G175000,
AALP_AA5G175900, AALP_AA5G176000, AALP_AA5G176400, AALP_AA5G176600, AALP_AA5G176900, AALP_AA5G177000, AALP_AA5G177300, AALP_AA5G179500, AALP_AA5G179700, AALP_AA5G180800, AALP_AA5G181400, AALP_AA5G182400, AALP_AA5G183000, AALP_AA5G183800, AALP_AA5G183900, AALP_AA5G184200, AALP_AA5G184400, AALP_AA5G186800, AALP_AA5G188200, AALP_AA5G188500, AALP_AA5G189200, AALP_AA5G189400, AALP_AA5G189700, AALP_AA5G192200, AALP_AA5G193400,
AALP_AA5G193800, AALP_AA5G194200, AALP_AA5G195100, AALP_AA5G196100, AALP_AA5G196700, AALP_AA5G197400, AALP_AA5G197500, AALP_AA5G198000, AALP_AA5G198300, AALP_AA5G199200, AALP_AA5G199700, AALP_AA5G199800, AALP_AA5G200200, AALP_AA5G200800, AALP_AA5G201600, AALP_AA5G204700, AALP_AA5G208200, AALP_AA5G208500, AALP_AA5G208700, AALP_AA5G209000, AALP_AA5G209200, AALP_AA5G210000, AALP_AA5G210400, AALP_AA5G210500, AALP_AA5G211300,
AALP_AA5G211400, AALP_AA5G211600, AALP_AA5G211800, AALP_AA5G212200, AALP_AA5G212300, AALP_AA5G213800, AALP_AA5G217100, AALP_AA5G219600, AALP_AA5G219700, AALP_AA5G220300, AALP_AA5G221100, AALP_AA5G221700, AALP_AA5G222200, AALP_AA5G222600, AALP_AA5G222700, AALP_AA5G223300, AALP_AA5G223900, AALP_AA5G224400, AALP_AA5G224800, AALP_AA5G228700, AALP_AA5G228800, AALP_AA5G229900, AALP_AA5G230800, AALP_AA5G231200, AALP_AA5G231300,
AALP_AA5G232800, AALP_AA5G233100, AALP_AA5G233300, AALP_AA5G233400, AALP_AA5G234000, AALP_AA5G234100, AALP_AA5G234600, AALP_AA5G234700, AALP_AA5G235900, AALP_AA5G236400, AALP_AA5G236500, AALP_AA5G236600, AALP_AA5G239100, AALP_AA5G239600, AALP_AA5G239700, AALP_AA5G240200, AALP_AA5G240600, AALP_AA5G241500, AALP_AA5G242900, AALP_AA5G244400, AALP_AA5G244900, AALP_AA5G246500, AALP_AA5G247500, AALP_AA5G247700, AALP_AA5G248300,
AALP_AA5G249700, AALP_AA5G249800, AALP_AA5G249900, AALP_AA5G250000, AALP_AA5G250500, AALP_AA5G253500, AALP_AA5G261300, AALP_AA5G261700, AALP_AA5G262300, AALP_AA5G262500, AALP_AA5G262800, AALP_AA5G263700, AALP_AA5G263900, AALP_AA5G264500, AALP_AA5G264600, AALP_AA5G265700, AALP_AA5G266200, AALP_AA5G266700, AALP_AA5G267300, AALP_AA5G267500, AALP_AA5G268100, AALP_AA5G268700, AALP_AA5G269300, AALP_AA5G270800, AALP_AA5G272100,
AALP_AA5G272200, AALP_AA5G272800, AALP_AA5G274200, AALP_AA5G274300, AALP_AA5G274700, AALP_AA5G274900, AALP_AA5G276300, AALP_AA5G277800, AALP_AA5G277900, AALP_AA5G279300, AALP_AA5G280000, AALP_AA5G280800, AALP_AA5G280900, AALP_AA5G282000, AALP_AA5G283000, AALP_AA5G283600, AALP_AA5G284200, AALP_AA5G285000, AALP_AA5G285100, AALP_AA5G286200, AALP_AA5G286300, AALP_AA5G286500, AALP_AA5G286800, AALP_AA5G287100, AALP_AA5G287300,
AALP_AA5G287600, AALP_AA5G287700, AALP_AA5G289800, AALP_AA5G291000, AALP_AA5G292000, AALP_AA5G292100, AALP_AA5G292200, AALP_AA5G292700, AALP_AA6G001600, AALP_AA6G001700, AALP_AA6G002800, AALP_AA6G003200, AALP_AA6G003900, AALP_AA6G004700, AALP_AA6G004800, AALP_AA6G006300, AALP_AA6G006500, AALP_AA6G006900, AALP_AA6G007400, AALP_AA6G008200, AALP_AA6G008500, AALP_AA6G008600, AALP_AA6G009400, AALP_AA6G011000, AALP_AA6G011500,
AALP_AA6G011900, AALP_AA6G012500, AALP_AA6G012800, AALP_AA6G012900, AALP_AA6G013800, AALP_AA6G014800, AALP_AA6G015200, AALP_AA6G015800, AALP_AA6G017000, AALP_AA6G018700, AALP_AA6G020500, AALP_AA6G021700, AALP_AA6G022100, AALP_AA6G022700, AALP_AA6G022900, AALP_AA6G023000, AALP_AA6G023400, AALP_AA6G025400, AALP_AA6G026600, AALP_AA6G027500, AALP_AA6G028200, AALP_AA6G028400, AALP_AA6G028900, AALP_AA6G029200, AALP_AA6G029800,
AALP_AA6G030000, AALP_AA6G030400, AALP_AA6G030700, AALP_AA6G030900, AALP_AA6G031300, AALP_AA6G031400, AALP_AA6G032100, AALP_AA6G032300, AALP_AA6G032500, AALP_AA6G032800, AALP_AA6G033700, AALP_AA6G034000, AALP_AA6G034300, AALP_AA6G035400, AALP_AA6G035600, AALP_AA6G035800, AALP_AA6G036700, AALP_AA6G038300, AALP_AA6G040400, AALP_AA6G043500, AALP_AA6G044700, AALP_AA6G045300, AALP_AA6G045900, AALP_AA6G047700, AALP_AA6G048300,
AALP_AA6G050400, AALP_AA6G052200, AALP_AA6G053200, AALP_AA6G053700, AALP_AA6G054000, AALP_AA6G054300, AALP_AA6G055900, AALP_AA6G057000, AALP_AA6G058400, AALP_AA6G058800, AALP_AA6G059800, AALP_AA6G060200, AALP_AA6G060700, AALP_AA6G061300, AALP_AA6G062000, AALP_AA6G062800, AALP_AA6G062900, AALP_AA6G064900, AALP_AA6G065400, AALP_AA6G066800, AALP_AA6G067200, AALP_AA6G067300, AALP_AA6G067900, AALP_AA6G070200, AALP_AA6G071600,
AALP_AA6G072300, AALP_AA6G072400, AALP_AA6G072700, AALP_AA6G072900, AALP_AA6G074100, AALP_AA6G074300, AALP_AA6G074800, AALP_AA6G075900, AALP_AA6G076500, AALP_AA6G077500, AALP_AA6G079600, AALP_AA6G080800, AALP_AA6G081200, AALP_AA6G082200, AALP_AA6G083300, AALP_AA6G083700, AALP_AA6G084700, AALP_AA6G085700, AALP_AA6G087200, AALP_AA6G087900, AALP_AA6G088600, AALP_AA6G088800, AALP_AA6G089300, AALP_AA6G089900, AALP_AA6G090000,
AALP_AA6G090600, AALP_AA6G091200, AALP_AA6G091500, AALP_AA6G093100, AALP_AA6G093800, AALP_AA6G094000, AALP_AA6G094400, AALP_AA6G094700, AALP_AA6G095100, AALP_AA6G095300, AALP_AA6G095900, AALP_AA6G096000, AALP_AA6G096100, AALP_AA6G096300, AALP_AA6G096400, AALP_AA6G096900, AALP_AA6G097000, AALP_AA6G097400, AALP_AA6G097700, AALP_AA6G097900, AALP_AA6G098000, AALP_AA6G098500, AALP_AA6G098900, AALP_AA6G099300, AALP_AA6G100900,
AALP_AA6G101000, AALP_AA6G101900, AALP_AA6G102100, AALP_AA6G104200, AALP_AA6G104700, AALP_AA6G104800, AALP_AA6G106000, AALP_AA6G106200, AALP_AA6G106300, AALP_AA6G106500, AALP_AA6G106600, AALP_AA6G107200, AALP_AA6G109600, AALP_AA6G109700, AALP_AA6G110900, AALP_AA6G111300, AALP_AA6G111500, AALP_AA6G112100, AALP_AA6G112300, AALP_AA6G113000, AALP_AA6G114100, AALP_AA6G116500, AALP_AA6G116900, AALP_AA6G117700, AALP_AA6G118100,
AALP_AA6G119200, AALP_AA6G119500, AALP_AA6G120300, AALP_AA6G121900, AALP_AA6G123400, AALP_AA6G124300, AALP_AA6G125000, AALP_AA6G125700, AALP_AA6G126300, AALP_AA6G126900, AALP_AA6G127100, AALP_AA6G127500, AALP_AA6G127700, AALP_AA6G127800, AALP_AA6G128100, AALP_AA6G128400, AALP_AA6G128700, AALP_AA6G129100, AALP_AA6G129200, AALP_AA6G130500, AALP_AA6G132200, AALP_AA6G133600, AALP_AA6G133800, AALP_AA6G133900, AALP_AA6G134400,
AALP_AA6G135200, AALP_AA6G137200, AALP_AA6G138100, AALP_AA6G138200, AALP_AA6G138300, AALP_AA6G139900, AALP_AA6G140700, AALP_AA6G141100, AALP_AA6G142500, AALP_AA6G143800, AALP_AA6G144200, AALP_AA6G144700, AALP_AA6G144800, AALP_AA6G145900, AALP_AA6G146500, AALP_AA6G147100, AALP_AA6G147200, AALP_AA6G148600, AALP_AA6G148700, AALP_AA6G148900, AALP_AA6G149100, AALP_AA6G149300, AALP_AA6G149800, AALP_AA6G151800, AALP_AA6G152000,
AALP_AA6G152600, AALP_AA6G153000, AALP_AA6G153200, AALP_AA6G153700, AALP_AA6G154000, AALP_AA6G154100, AALP_AA6G154600, AALP_AA6G154900, AALP_AA6G155000, AALP_AA6G155900, AALP_AA6G156100, AALP_AA6G156500, AALP_AA6G156600, AALP_AA6G157200, AALP_AA6G157400, AALP_AA6G158100, AALP_AA6G158500, AALP_AA6G158800, AALP_AA6G159600, AALP_AA6G160300, AALP_AA6G161800, AALP_AA6G162000, AALP_AA6G162300, AALP_AA6G162600, AALP_AA6G162700,
AALP_AA6G162800, AALP_AA6G163500, AALP_AA6G166700, AALP_AA6G167200, AALP_AA6G168200, AALP_AA6G168400, AALP_AA6G169000, AALP_AA6G170400, AALP_AA6G170900, AALP_AA6G171000, AALP_AA6G171300, AALP_AA6G172100, AALP_AA6G174000, AALP_AA6G174900, AALP_AA6G175100, AALP_AA6G181100, AALP_AA6G181300, AALP_AA6G181600, AALP_AA6G181900, AALP_AA6G182900, AALP_AA6G184600, AALP_AA6G185200, AALP_AA6G186200, AALP_AA6G186600, AALP_AA6G187800,
AALP_AA6G188600, AALP_AA6G189000, AALP_AA6G189300, AALP_AA6G189500, AALP_AA6G189600, AALP_AA6G189900, AALP_AA6G190000, AALP_AA6G190200, AALP_AA6G190900, AALP_AA6G191200, AALP_AA6G191400, AALP_AA6G191700, AALP_AA6G192200, AALP_AA6G192600, AALP_AA6G193000, AALP_AA6G193700, AALP_AA6G194600, AALP_AA6G196300, AALP_AA6G196500, AALP_AA6G196600, AALP_AA6G197200, AALP_AA6G197300, AALP_AA6G198700, AALP_AA6G199000, AALP_AA6G200000,
AALP_AA6G201300, AALP_AA6G201600, AALP_AA6G202400, AALP_AA6G203300, AALP_AA6G204700, AALP_AA6G205600, AALP_AA6G207100, AALP_AA6G207300, AALP_AA6G207400, AALP_AA6G207600, AALP_AA6G208300, AALP_AA6G209500, AALP_AA6G209700, AALP_AA6G211100, AALP_AA6G211800, AALP_AA6G212000, AALP_AA6G214600, AALP_AA6G214700, AALP_AA6G215400, AALP_AA6G215500, AALP_AA6G215800, AALP_AA6G217000, AALP_AA6G217400, AALP_AA6G218500, AALP_AA6G220300,
AALP_AA6G221400, AALP_AA6G222600, AALP_AA6G223400, AALP_AA6G223500, AALP_AA6G224600, AALP_AA6G225100, AALP_AA6G225600, AALP_AA6G225900, AALP_AA6G226600, AALP_AA6G227500, AALP_AA6G227700, AALP_AA6G228000, AALP_AA6G228100, AALP_AA6G229200, AALP_AA6G229500, AALP_AA6G229900, AALP_AA6G230000, AALP_AA6G230100, AALP_AA6G232200, AALP_AA6G232800, AALP_AA6G233100, AALP_AA6G234700, AALP_AA6G235100, AALP_AA6G236300, AALP_AA6G236500,
AALP_AA6G237300, AALP_AA6G238000, AALP_AA6G238300, AALP_AA6G240100, AALP_AA6G240300, AALP_AA6G241000, AALP_AA6G241300, AALP_AA6G241400, AALP_AA6G242800, AALP_AA6G242900, AALP_AA6G243100, AALP_AA6G243200, AALP_AA6G243400, AALP_AA6G244900, AALP_AA6G248300, AALP_AA6G249300, AALP_AA6G249400, AALP_AA6G250500, AALP_AA6G251400, AALP_AA6G252300, AALP_AA6G252600, AALP_AA6G253300, AALP_AA6G253900, AALP_AA6G254300, AALP_AA6G254600,
AALP_AA6G254700, AALP_AA6G255200, AALP_AA6G255300, AALP_AA6G255500, AALP_AA6G256600, AALP_AA6G257300, AALP_AA6G257400, AALP_AA6G257600, AALP_AA6G257900, AALP_AA6G258400, AALP_AA6G260800, AALP_AA6G261300, AALP_AA6G262800, AALP_AA6G262900, AALP_AA6G263000, AALP_AA6G263400, AALP_AA6G263700, AALP_AA6G264600, AALP_AA6G265600, AALP_AA6G266300, AALP_AA6G267500, AALP_AA6G267800, AALP_AA6G268300, AALP_AA6G268400, AALP_AA6G269500,
AALP_AA6G269600, AALP_AA6G271100, AALP_AA6G271400, AALP_AA6G271600, AALP_AA6G272200, AALP_AA6G272600, AALP_AA6G272900, AALP_AA6G273700, AALP_AA6G275000, AALP_AA6G276300, AALP_AA6G276500, AALP_AA6G276600, AALP_AA6G277000, AALP_AA6G278300, AALP_AA6G278400, AALP_AA6G279600, AALP_AA6G280100, AALP_AA6G280200, AALP_AA6G280700, AALP_AA6G282100, AALP_AA6G282200, AALP_AA6G283500, AALP_AA6G283600, AALP_AA6G285500, AALP_AA6G285800,
AALP_AA6G286500, AALP_AA6G286800, AALP_AA6G287200, AALP_AA6G287300, AALP_AA6G288500, AALP_AA6G289100, AALP_AA6G290100, AALP_AA6G290200, AALP_AA6G290500, AALP_AA6G290600, AALP_AA6G291600, AALP_AA6G292400, AALP_AA6G293600, AALP_AA6G293800, AALP_AA6G295000, AALP_AA6G295300, AALP_AA6G295500, AALP_AA6G296000, AALP_AA6G296100, AALP_AA6G296300, AALP_AA6G297600, AALP_AA6G298400, AALP_AA6G298500, AALP_AA6G298900, AALP_AA6G299400,
AALP_AA6G299700, AALP_AA6G301000, AALP_AA6G301100, AALP_AA6G302000, AALP_AA6G302200, AALP_AA6G302700, AALP_AA6G302800, AALP_AA6G303300, AALP_AA6G303400, AALP_AA6G304100, AALP_AA6G304200, AALP_AA6G304900, AALP_AA6G305000, AALP_AA6G306000, AALP_AA6G307600, AALP_AA6G307700, AALP_AA6G308600, AALP_AA6G309100, AALP_AA6G309200, AALP_AA6G309300, AALP_AA6G309600, AALP_AA6G310300, AALP_AA6G310400, AALP_AA6G311000, AALP_AA6G311200,
AALP_AA6G311600, AALP_AA6G311700, AALP_AA6G311900, AALP_AA6G312300, AALP_AA6G313100, AALP_AA6G313300, AALP_AA6G313400, AALP_AA6G313600, AALP_AA6G314300, AALP_AA6G314400, AALP_AA6G315400, AALP_AA6G315600, AALP_AA6G315700, AALP_AA6G316600, AALP_AA6G318500, AALP_AA6G318600, AALP_AA6G318700, AALP_AA6G318800, AALP_AA6G319000, AALP_AA6G320300, AALP_AA6G321500, AALP_AA6G321700, AALP_AA6G322300, AALP_AA6G322600, AALP_AA6G324100,
AALP_AA6G325000, AALP_AA6G326000, AALP_AA6G326900, AALP_AA6G327100, AALP_AA6G327400, AALP_AA6G328900, AALP_AA6G329100, AALP_AA6G329200, AALP_AA6G329300, AALP_AA6G329500, AALP_AA6G330000, AALP_AA6G330100, AALP_AA6G330200, AALP_AA6G330600, AALP_AA6G330700, AALP_AA6G331700, AALP_AA6G332900, AALP_AA6G333400, AALP_AA6G333800, AALP_AA6G334900, AALP_AA6G335200, AALP_AA6G335300, AALP_AA6G335400, AALP_AA6G337500, AALP_AA6G337900,
AALP_AA6G338300, AALP_AA6G339700, AALP_AA6G341100, AALP_AA6G341200, AALP_AA6G341300, AALP_AA6G343200, AALP_AA6G344100, AALP_AA6G344600, AALP_AA6G345200, AALP_AA6G346800, AALP_AA6G347600, AALP_AA6G348000, AALP_AA6G348400, AALP_AA6G348700, AALP_AA6G350500, AALP_AA6G351300, AALP_AA6G352100, AALP_AA6G352600, AALP_AA6G353500, AALP_AA6G353800, AALP_AA6G354000, AALP_AA6G354400, AALP_AA6G356000, AALP_AA6G359200, AALP_AA6G360400,
AALP_AA7G002400, AALP_AA7G003000, AALP_AA7G004500, AALP_AA7G005100, AALP_AA7G005400, AALP_AA7G007200, AALP_AA7G007300, AALP_AA7G008300, AALP_AA7G008400, AALP_AA7G009600, AALP_AA7G010400, AALP_AA7G011900, AALP_AA7G012000, AALP_AA7G012100, AALP_AA7G016000, AALP_AA7G016400, AALP_AA7G017200, AALP_AA7G017600, AALP_AA7G018300, AALP_AA7G022300, AALP_AA7G022700, AALP_AA7G024100, AALP_AA7G024700, AALP_AA7G025800, AALP_AA7G025900,
AALP_AA7G026200, AALP_AA7G027300, AALP_AA7G029200, AALP_AA7G029500, AALP_AA7G030500, AALP_AA7G030600, AALP_AA7G032400, AALP_AA7G032900, AALP_AA7G033100, AALP_AA7G033200, AALP_AA7G034000, AALP_AA7G034200, AALP_AA7G034700, AALP_AA7G035200, AALP_AA7G036900, AALP_AA7G037100, AALP_AA7G038000, AALP_AA7G038300, AALP_AA7G038500, AALP_AA7G039100, AALP_AA7G039800, AALP_AA7G041000, AALP_AA7G041300, AALP_AA7G042100, AALP_AA7G042700,
AALP_AA7G043300, AALP_AA7G044400, AALP_AA7G045100, AALP_AA7G046100, AALP_AA7G046300, AALP_AA7G047000, AALP_AA7G047400, AALP_AA7G047600, AALP_AA7G048300, AALP_AA7G048700, AALP_AA7G050500, AALP_AA7G051600, AALP_AA7G053500, AALP_AA7G053600, AALP_AA7G053800, AALP_AA7G054100, AALP_AA7G054300, AALP_AA7G054600, AALP_AA7G055600, AALP_AA7G056500, AALP_AA7G056700, AALP_AA7G056800, AALP_AA7G056900, AALP_AA7G057800, AALP_AA7G057900,
AALP_AA7G058200, AALP_AA7G060700, AALP_AA7G064300, AALP_AA7G064600, AALP_AA7G065200, AALP_AA7G066000, AALP_AA7G066500, AALP_AA7G067700, AALP_AA7G068500, AALP_AA7G070600, AALP_AA7G072500, AALP_AA7G073300, AALP_AA7G073400, AALP_AA7G073800, AALP_AA7G074100, AALP_AA7G074400, AALP_AA7G074900, AALP_AA7G075400, AALP_AA7G075700, AALP_AA7G075800, AALP_AA7G075900, AALP_AA7G076100, AALP_AA7G076200, AALP_AA7G077500, AALP_AA7G077600,
AALP_AA7G078600, AALP_AA7G079400, AALP_AA7G079500, AALP_AA7G081900, AALP_AA7G083000, AALP_AA7G083600, AALP_AA7G083800, AALP_AA7G083900, AALP_AA7G084100, AALP_AA7G084800, AALP_AA7G085900, AALP_AA7G086100, AALP_AA7G086700, AALP_AA7G088900, AALP_AA7G089300, AALP_AA7G091500, AALP_AA7G091900, AALP_AA7G092000, AALP_AA7G092200, AALP_AA7G092800, AALP_AA7G093200, AALP_AA7G093900, AALP_AA7G094100, AALP_AA7G094600, AALP_AA7G094700,
AALP_AA7G094800, AALP_AA7G095700, AALP_AA7G096400, AALP_AA7G097000, AALP_AA7G097100, AALP_AA7G097200, AALP_AA7G097700, AALP_AA7G098000, AALP_AA7G098400, AALP_AA7G098800, AALP_AA7G099000, AALP_AA7G099100, AALP_AA7G099500, AALP_AA7G099700, AALP_AA7G099800, AALP_AA7G099900, AALP_AA7G100300, AALP_AA7G101700, AALP_AA7G102500, AALP_AA7G103800, AALP_AA7G104800, AALP_AA7G105000, AALP_AA7G106900, AALP_AA7G110000, AALP_AA7G111300,
AALP_AA7G112000, AALP_AA7G112200, AALP_AA7G113300, AALP_AA7G113400, AALP_AA7G113500, AALP_AA7G114700, AALP_AA7G115400, AALP_AA7G115700, AALP_AA7G115800, AALP_AA7G116000, AALP_AA7G116200, AALP_AA7G116900, AALP_AA7G117700, AALP_AA7G117800, AALP_AA7G117900, AALP_AA7G119200, AALP_AA7G120100, AALP_AA7G121400, AALP_AA7G121500, AALP_AA7G123400, AALP_AA7G124600, AALP_AA7G125000, AALP_AA7G125300, AALP_AA7G125700, AALP_AA7G126800

Regulon: AALP_AA5G192500 targets
